One subsystem of EMBL GEMs Fictibacillus gelatini DSM 15865, a genome-scale metabolic model of Fictibacillus gelatini DSM 15865: 4 reactions and 4 genes.
The model file names no subsystems; reactions are grouped by the subsystem or pathway that their identifiers have in BiGG, VMH, KEGG or MetaCyc, so a group may be only a fragment of its pathway.

reaction | equation | compartment | EC | gene rule | PMID
Adenylate kinase (Inorganic triphosphate) | AMP + Inorganic triphosphate ⇌ ADP + Diphosphate | cytosol | 2.7.4.3 | WP_026678060.1 | -
CMP deaminase | CMP + H+ + H2O → Ammonium + UMP | cytosol | 3.5.4.12 | WP_026676368.1 | -
CTP synthase  NH3 | ATP + Ammonium + UTP → ADP + CTP + 2 H+ + Phosphate | cytosol | 6.3.4.2 | WP_026677247.1 | -
5-Methylcytosine aminohydrolase | H+ + H2O + 5-Methylcytosine ⇌ Ammonium + Thymine | cytosol | 3.5.4.1 | WP_026678690.1 | -

Genes: WP_026678060.1, WP_026676368.1, WP_026677247.1, WP_026678690.1

Subsystem: Nucleotide Metabolism